FBXO32: predicted functional interactions
Reactome functional interaction network. Organism: Homo sapiens.

FBXO32 has a predicted functional interaction (classifier score) with CDC34 (0.91), MYOG (0.91).